CTP biosynthesis via de novo pathway in Rhizophagus irregularis DAOM 197198w

Class: Pyrimidine metabolism. Proteins placed by automatic annotation (unreviewed entries).

Sub-pathway: CTP from UDP
Step 2 of 2: CTP synthase (glutamine hydrolyzing) (EC 6.3.4.2). Genes: RirG_056790 (A0A015JWA3)
  UTP + L-glutamine + ATP + H2O = CTP + L-glutamate + ADP + phosphate + 2 H(+) [RHEA:26426]
